A KEGG organism pathway
Organism: Camelina sativa (false flax) (Eukaryotes > Plants > Eudicots > Mustard family)
Genes are placed on KEGG's reference pathway by orthology. The organism may not use every step.

[Genes]
* TUA1 (104700952): tubulin alpha-1 chain [K07374]
* 104703779: tubulin alpha-2 chain [K07374]
* 104706313: tubulin alpha-3 chain [K07374]
* 104714511: tubulin alpha-2 chain isoform X1 [K07374]
* 104736043: tubulin alpha-3 chain-like [K07374]
* 104736047: tubulin alpha-3 chain-like [K07374]
* 104742538: tubulin alpha-6 chain-like [K07374]
* 104746364: tubulin alpha-2 chain-like [K07374]
* 104752837: tubulin alpha-2 chain isoform X2 [K07374]
* 104758270: tubulin alpha-6 chain [K07374]
* 104765838: tubulin alpha-2 chain-like [K07374]
* 104770349: tubulin alpha-3 chain-like [K07374]
* 104770351: tubulin alpha-3 chain-like [K07374]
* 104773561: tubulin alpha-1 chain-like [K07374]
* 104777925: tubulin alpha-6 chain [K07374]
* 104784567: tubulin alpha-2 chain [K07374]
* 104700544: tubulin beta-7 chain [K07375]
* 104702324: tubulin beta-1 chain [K07375]
* 104705499: tubulin beta-6 chain-like [K07375]
* 104706681: tubulin beta-8 chain [K07375]
* 104711158: tubulin beta-2 chain [K07375]
* 104718249: tubulin beta-9 chain [K07375]
* 104722972: tubulin beta-9 chain [K07375]
* 104726871: tubulin beta-2 chain [K07375]
* 104731465: tubulin beta-9 chain [K07375]
* 104735240: tubulin beta-6 chain [K07375]
* 104736398: tubulin beta-8 chain [K07375]
* 104740363: tubulin beta-2 chain-like [K07375]
* 104740697: tubulin beta-5 chain [K07375]
* 104749926: tubulin beta-7 chain-like [K07375]
* 104751460: tubulin beta-1 chain isoform X1 [K07375]
* 104756348: tubulin beta-5 chain-like [K07375]
* 104756937: tubulin beta-2 chain-like [K07375]
* 104758294: tubulin beta-1 chain-like [K07375]
* 104760508: tubulin beta-4 chain [K07375]
* 104762402: tubulin beta-2 chain-like [K07375]
* 104769465: tubulin beta-6 chain [K07375]
* 104771594: tubulin beta-4 chain isoform X2 [K07375]
* 104772499: tubulin beta-8 chain-like [K07375]
* 104776116: tubulin beta-5 chain [K07375]
* 104780498: tubulin beta-2 chain-like [K07375]
* 104781875: tubulin beta chain-like [K07375]
* 104786080: tubulin beta chain-like [K07375]
* 104786727: tubulin beta-7 chain isoform X1 [K07375]
* 104790913: tubulin beta-2 chain [K07375]
* 104792233: tubulin beta chain [K07375]
* 104745424: actin-11 [K10355]
* 104764973: actin-11 [K10355]
* 104785165: actin-104-like [K10355]
* 104785167: LOW QUALITY PROTEIN: putative actin-9 [K10355]
* 104700127: myosin-10-like [K10357]
* 104700275: myosin-12-like isoform X1 [K10357]
* 104700979: myosin-11 isoform X1 [K10357]
* 104701940: myosin-13 isoform X1 [K10357]
* 104704232: myosin-10-like [K10357]
* 104706392: myosin-17 isoform X1 [K10357]
* 104716839: myosin-15-like [K10357]
* 104717322: myosin-14-like isoform X1 [K10357]
* 104721999: myosin-14 [K10357]
* 104722190: myosin-4-like [K10357]
* 104725064: LOW QUALITY PROTEIN: myosin-6 [K10357]
* 104725949: myosin-2 [K10357]
* 104727600: myosin-15-like [K10357]
* 104729499: myosin-2-like [K10357]
* 104729936: myosin-15 [K10357]
* 104730459: myosin-14 isoform X1 [K10357]
* 104730644: myosin-4-like [K10357]
* 104736118: myosin-17-like [K10357]
* 104738983: myosin-7-like [K10357]
* 104739466: myosin-9 [K10357]
* 104749679: myosin-12-like isoform X1 [K10357]
* 104750277: myosin-11-like [K10357]
* 104754542: myosin-8 [K10357]
* 104754598: myosin-7 [K10357]
* 104755060: myosin-9 [K10357]
* 104756089: myosin-5 [K10357]
* 104760563: LOW QUALITY PROTEIN: myosin-6 [K10357]
* 104761452: myosin-2-like [K10357]
* 104762409: myosin-7 [K10357]
* 104768049: myosin-13-like [K10357]
* 104770424: myosin-17 [K10357]
* 104773101: myosin-13-like [K10357]
* 104775869: myosin-5-like isoform X1 [K10357]
* 104778553: myosin-8-like [K10357]
* 104778631: myosin-9-like [K10357]
* 104781733: myosin-16-like isoform X1 [K10357]
* 104786422: myosin-12 isoform X1 [K10357]
* 104787330: myosin-11-like [K10357]
* 104789028: myosin-10 [K10357]
* 104792111: myosin-16 isoform X2 [K10357]
* 104712982: F-actin-capping protein subunit alpha [K10364]
* 104729101: F-actin-capping protein subunit alpha-like [K10364]
* 104744686: F-actin-capping protein subunit alpha [K10364]
* 104764212: F-actin-capping protein subunit alpha-like [K10364]
* 104701838: probable F-actin-capping protein subunit beta [K10365]
* 104712747: probable F-actin-capping protein subunit beta isoform X1 [K10365]
* 104751017: probable F-actin-capping protein subunit beta [K10365]
* 104699727: tubulin gamma-1 chain-like [K10389]
* 104708550: tubulin gamma-2 chain-like [K10389]
* 104734567: tubulin gamma-2 chain [K10389]
* 104749225: tubulin gamma-1 chain-like [K10389]
* 104768758: tubulin gamma-2 chain [K10389]
* 104788465: tubulin gamma-1 chain [K10389]
* 104705083: kinesin-like protein KIN-13A [K10393]
* 104745927: kinesin-like protein KIN-13B isoform X1 [K10393]
* 104745995: kinesin-like protein KIN-13A [K10393]
* 104765437: kinesin-like protein KIN-13B isoform X1 [K10393]
* 104765503: kinesin-like protein KIN-13A isoform X1 [K10393]
* 104780866: kinesin-like protein KIN-13B isoform X1 [K10393]
* 104700662: kinesin-like protein KIN-5A [K10398]
* 104711041: kinesin-like protein KIN-5D isoform X1 [K10398]
* 104750031: kinesin-like protein KIN-5A [K10398]
* 104780400: kinesin-like protein KIN-5D [K10398]
* 104782033: kinesin-like protein KIN-5C [K10398]
* 104782165: kinesin-like protein KIN-5B [K10398]
* 104785769: kinesin-like protein KIN-5B [K10398]
* 104785914: kinesin-like protein KIN-5C [K10398]
* 104786854: kinesin-like protein KIN-5A [K10398]
* 104790821: kinesin-like protein KIN-5D [K10398]
* 104792391: kinesin-like protein KIN-5C isoform X1 [K10398]
* 104792530: kinesin-like protein KIN-5B [K10398]
* 104746878: kinesin-like protein KIN-12B isoform X1 [K10400]
* 104765893: kinesin-like protein KIN-12F [K10400]
* 104767630: kinesin-like protein KIN-12D [K10400]
* 104782268: kinesin-like protein KIN-12C [K10400]
* 104784005: kinesin-like protein KIN-12D [K10400]
* 104785105: kinesin-like protein KIN-12F [K10400]
* 104706686: kinesin-like protein KIN-10C [K10403]
* 104768400: kinesin-like protein KIN-10B [K10403]
* 104770761: kinesin-like protein KIN-10C isoform X1 [K10403]
* 104707692: kinesin-like protein KIN-14D [K10405; EC 5.6.1.4]
* 104710956: kinesin-like protein KIN-14N [K10405; EC 5.6.1.4]
* 104715921: kinesin-like protein KIN-14D [K10405; EC 5.6.1.4]
* 104718206: kinesin-like protein KIN-14C [K10405; EC 5.6.1.4]
* 104722210: kinesin-like protein KIN-14M [K10405; EC 5.6.1.4]
* 104722935: kinesin-like protein KIN-14C [K10405; EC 5.6.1.4]
* 104725993: kinesin-like protein KIN-14N [K10405; EC 5.6.1.4]
* 104730923: kinesin-like protein KIN-14N [K10405; EC 5.6.1.4]
* 104731419: kinesin-like protein KIN-14C isoform X2 [K10405; EC 5.6.1.4]
* 104731937: kinesin-like protein KIN-14N isoform X1 [K10405; EC 5.6.1.4]
* 104738453: kinesin-like protein KIN-14D [K10405; EC 5.6.1.4]
* 104761485: kinesin-like protein KIN-14N [K10405; EC 5.6.1.4]
* 104763205: kinesin-like protein KIN-14C [K10405; EC 5.6.1.4]
* 104786360: kinesin-like protein KIN-14N [K10405; EC 5.6.1.4]
* 104787428: kinesin-like protein KIN-14N isoform X1 [K10405; EC 5.6.1.4]
* 104706357: uncharacterized protein LOC104706357 [K10418]
* 104718801: dynein light chain 1, cytoplasmic [K10418]
* 104732047: dynein light chain 2, cytoplasmic [K10418]
* 104741042: dynein light chain 1, cytoplasmic-like [K10418]
* 104745935: dynein light chain 1, cytoplasmic-like [K10418]
* 104770391: uncharacterized protein LOC104770391 isoform X1 [K10418]
* 104776453: dynein light chain 1, cytoplasmic-like [K10418]
* 104699442: kinesin-like protein KIN-7O [K11498]
* 104700809: kinesin-like protein KIN-7N [K11498]
* 104702679: kinesin-like protein KIN-7M, chloroplastic isoform X1 [K11498]
* 104704101: kinesin-like protein KIN-7O [K11498]
* 104708437: kinesin-like protein KIN-7L, chloroplastic [K11498]
* 104711655: kinesin-like protein KIN-7G isoform X1 [K11498]
* 104713573: kinesin-like protein KIN-7E [K11498]
* 104715199: kinesin-like protein KIN-7B [K11498]
* 104715885: kinesin-like protein KIN-7M, chloroplastic [K11498]
* 104716172: kinesin-like protein KIN-7F [K11498]
* 104717867: kinesin-like protein KIN-7I [K11498]
* 104720800: kinesin-like protein KIN-7F [K11498]
* 104727409: kinesin-like protein KIN-7H isoform X1 [K11498]
* 104727480: kinesin-like protein KIN-7D, mitochondrial [K11498]
* 104728660: kinesin-like protein KIN-7I [K11498]
* 104729196: kinesin-like protein KIN-7F isoform X1 [K11498]
* 104729208: kinesin-like protein KIN-7D, mitochondrial [K11498]
* 104731044: kinesin-like protein KIN-7I [K11498]
* 104734677: kinesin-like protein KIN-7L, chloroplastic [K11498]
* 104740528: kinesin-like protein KIN-7A [K11498]
* 104740869: kinesin-like protein KIN-7C, mitochondrial isoform X1 [K11498]
* 104745417: kinesin-like protein KIN-7K, chloroplastic isoform X1 [K11498]
* 104745986: kinesin-like protein KIN-7H [K11498]
* 104748099: kinesin-like protein KIN-7O [K11498]
* 104750168: kinesin-like protein KIN-7N [K11498]
* 104751786: kinesin-like protein KIN-7E [K11498]
* 104751793: kinesin-like protein KIN-7M, chloroplastic isoform X1 [K11498]
* 104756172: kinesin-like protein KIN-7A [K11498]
* 104756512: kinesin-like protein KIN-7C, mitochondrial isoform X1 [K11498]
* 104760721: kinesin-like protein KIN-7J [K11498]
* 104762943: kinesin-like protein KIN-7H isoform X1 [K11498]
* 104764721: kinesin-like protein KIN-7O [K11498]
* 104764964: kinesin-like protein KIN-7K, chloroplastic isoform X1 [K11498]
* 104768866: kinesin-like protein KIN-7L, chloroplastic [K11498]
* 104771367: kinesin-like protein KIN-7J [K11498]
* 104775952: kinesin-like protein KIN-7A [K11498]
* 104776117: kinesin-like protein KIN-7K, chloroplastic isoform X1 [K11498]
* 104776293: kinesin-like protein KIN-7C, mitochondrial isoform X1 [K11498]
* 104780225: kinesin-like protein KIN-7B [K11498]
* 104780951: kinesin-like protein KIN-7G [K11498]
* 104782984: kinesin-like protein KIN-7O [K11498]
* 104784898: kinesin-like protein KIN-7O [K11498]
* 104787208: kinesin-like protein KIN-7N [K11498]
* 104790630: kinesin-like protein KIN-7B [K11498]
* 104791351: kinesin-like protein KIN-7G isoform X1 [K11498]
* 109124795: kinesin-like protein KIN-7E [K11498]
* 104715480: kinesin-like protein KIN-8B [K26157]

This pathway is Motor proteins - Camelina sativa (false flax).
KEGG pathway csat04814
Class: Cellular Processes > Cell motility
